CDP-diacylglycerol biosynthesis in Candidatus Enterococcus wittei

Class: Phospholipid metabolism. Proteins placed by automatic annotation (unreviewed entries).

Sub-pathway: CDP-diacylglycerol from sn-glycerol 3-phosphate
Step 3 of 3: phosphatidate cytidylyltransferase (EC 2.7.7.41). Genes: A5844_000520 (A0A2C9XR01)
  a 1,2-diacyl-sn-glycero-3-phosphate + CTP + H(+) = a CDP-1,2-diacyl-sn-glycerol + diphosphate [RHEA:16229]
